Organism: Pseudacidovorax intermedius. Proteins placed by automatic annotation (unreviewed entries).

Sub-pathway: L-threonine from L-aspartate
Step 1 of 5: aspartate kinase (EC 2.7.2.4). Genes: NS331_03670 (A0A147H9A2), DFR41_110102 (A0A370F8B5)
  L-aspartate + ATP = 4-phospho-L-aspartate + ADP [RHEA:23776]
Step 2 of 5: aspartate-semialdehyde dehydrogenase (EC 1.2.1.11). Genes: asd (NS331_22995, A0A147GM21), asd (DFR41_10383, A0A370FKF3)
  L-aspartate 4-semialdehyde + phosphate + NADP(+) = 4-phospho-L-aspartate + NADPH + H(+) [RHEA:24284]
Step 4 of 5: homoserine kinase (EC 2.7.1.39). Genes: thrB (NS331_05970, A0A147H4R9), thrB (DFR41_104127, A0A370FGJ0)
  L-homoserine + ATP = O-phospho-L-homoserine + ADP + H(+) [RHEA:13985]

Not placed at a step:
Other members. Genes: NS331_03320 (A0A147HAG4), DFR41_104361 (A0A370FIP1)

Pathway: L-threonine biosynthesis (amino-acid biosynthesis) in Pseudacidovorax intermedius.
